Pathway: One carbon pool by folate - Marinobacter nanhaiticus
KEGG pathway mnk00670
Organism: Marinobacter nanhaiticus (Prokaryotes > Bacteria > other Gammaproteobacteria > Marinobacter)
Projected from a reference pathway through KEGG orthologs, so not all of it need apply to this organism.
Only part of this genome's gene assignments is listed here.
Class: Metabolism > Metabolism of cofactors and vitamins

## Methionine degradation (module M00035, partly present)
1) L-Methionine => S-Adenosyl-L-methionine. Orthophosphate + Diphosphate + S-Adenosyl-L-methionine <=> ATP + L-Methionine + H2O (R00177, EC 2.5.1.6). Catalysed by S-adenosylmethionine synthetase: metK (RE428_37540).
2) S-Adenosyl-L-methionine => S-Adenosyl-L-homocysteine. Reaction R04858.
3) S-Adenosyl-L-homocysteine => L-Homocysteine. S-Adenosyl-L-homocysteine + H2O <=> Adenosine + L-Homocysteine (R00192, EC 3.13.2.1). Catalysed by adenosylhomocysteinase: ahcY (RE428_37550).
4) L-Serine + L-Homocysteine => L-Cystathionine. L-Serine + L-Homocysteine <=> L-Cystathionine + H2O (R01290, EC 4.2.1.22). Catalysed by cystathionine beta-synthase: RE428_10480.

## C1-unit interconversion, prokaryotes (module M00140, partly present)
1) Tetrahydrofolate <=> 5,10-Methylenetetrahydrofolate. 5,10-Methylenetetrahydrofolate + Glycine + H2O <=> Tetrahydrofolate + L-Serine (R00945, EC 2.1.2.1). Catalysed by glycine hydroxymethyltransferase: RE428_24120.
2) 5,10-Methylenetetrahydrofolate <=> 5,10-Methenyltetrahydrofolate. 5,10-Methylenetetrahydrofolate + NADP+ <=> 5,10-Methenyltetrahydrofolate + NADPH (R01220, EC 1.5.1.5). Catalysed by methylenetetrahydrofolate dehydrogenase (NADP+) / methenyltetrahydrofolate cyclohydrolase: folD (RE428_20380).
3) 5,10-Methenyltetrahydrofolate <=> 10-Formyltetrahydrofolate. 5,10-Methenyltetrahydrofolate + H2O <=> 10-Formyltetrahydrofolate + H+ (R01655, EC 3.5.4.9). Catalysed by methylenetetrahydrofolate dehydrogenase (NADP+) / methenyltetrahydrofolate cyclohydrolase: folD.
4) 10-Formyltetrahydrofolate <=> Tetrahydrofolate. Reaction R00943.

## Further reactions
- Betaine aldehyde => Betaine. Betaine aldehyde + NAD+ + H2O <=> Betaine + NADH + 2 H+ (R02565, EC 1.2.1.8). Catalysed by betaine-aldehyde dehydrogenase: betB (RE428_46440).
- Betaine aldehyde => Betaine. Betaine aldehyde + NADP+ + H2O <=> Betaine + NADPH + 2 H+ (R02566, EC 1.2.1.8). Catalysed by betaine-aldehyde dehydrogenase: betB.
- 5-Methyltetrahydrofolate <=> Tetrahydrofolate. 5-Methyltetrahydrofolate + L-Homocysteine <=> Tetrahydrofolate + L-Methionine (R00946, EC 2.1.1.13). Catalysed by 5-methyltetrahydrofolate--homocysteine methyltransferase: metH (RE428_25870).
- 5,10-Methenyltetrahydrofolate => Tetrahydrofolate. 5'-Phosphoribosylglycinamide + 5,10-Methenyltetrahydrofolate + H2O <=> 5'-Phosphoribosyl-N-formylglycinamide + Tetrahydrofolate (R04326, EC 2.1.2.2). Catalysed by phosphoribosylglycinamide formyltransferase 1: purN (RE428_28700).
- 10-Formyltetrahydrofolate <=> Tetrahydrofolate. 10-Formyltetrahydrofolate + 5'-Phosphoribosylglycinamide <=> Tetrahydrofolate + 5'-Phosphoribosyl-N-formylglycinamide (R04325, EC 2.1.2.2). Catalysed by phosphoribosylglycinamide formyltransferase 1: purN.
- 10-Formyltetrahydrofolate <=> Tetrahydrofolate. 10-Formyltetrahydrofolate + 1-(5'-Phosphoribosyl)-5-amino-4-imidazolecarboxamide <=> Tetrahydrofolate + 1-(5'-Phosphoribosyl)-5-formamido-4-imidazolecarboxamide (R04560, EC 2.1.2.3). Catalysed by phosphoribosylaminoimidazolecarboxamide formyltransferase / IMP cyclohydrolase: purH (RE428_43410).

## Other genes on the map
- lpdA_1 (RE428_22280): dihydrolipoyl dehydrogenase [K00382; EC 1.8.1.4]
- lpdA_2 (RE428_23480): dihydrolipoyl dehydrogenase [K00382; EC 1.8.1.4]
- RE428_44220: dihydrolipoyl dehydrogenase [K00382; EC 1.8.1.4]
- gcvH (RE428_09440): glycine cleavage system H protein [K02437]
